Pyrimidine metabolism - Vespa velutina (Asian hornet)
KEGG pathway vve00240
Organism: Vespa velutina (Asian hornet) (Eukaryotes > Animals > Insects > Hymenoptera)
The steps and any description are KEGG's general ones. This genome's genes are matched to them by orthology.
Class: Metabolism > Nucleotide metabolism

Pyrimidine degradation, uracil => beta-alanine, thymine => 3-aminoisobutanoate (module M00046, complete in this genome):
(1) Uracil <=> 5,6-Dihydrouracil. 5,6-Dihydrouracil + NADP+ <=> Uracil + NADPH + H+ (R00978, EC 1.3.1.2). Catalysed by dihydropyrimidine dehydrogenase (NADP+): su(r) (124955230).
(2) 5,6-Dihydrouracil <=> 3-Ureidopropionate. 5,6-Dihydrouracil + H2O <=> 3-Ureidopropionate (R02269, EC 3.5.2.2). Catalysed by dihydropyrimidinase: CRMP (124956767).
(3) 3-Ureidopropionate => beta-Alanine. 3-Ureidopropionate + H2O <=> beta-Alanine + CO2 + Ammonia (R00905, EC 3.5.1.6). Catalysed by beta-ureidopropionase: pyd3 (124951968).
(4) New starting compound: Thymine <=> (R)-5,6-Dihydrothymine. (R)-5,6-Dihydrothymine + NADP+ <=> Thymine + NADPH + H+ (R01415, EC 1.3.1.2). Catalysed by dihydropyrimidine dehydrogenase (NADP+): su(r).
(5) (R)-5,6-Dihydrothymine <=> (R)-3-Ureidoisobutyrate. (R)-5,6-Dihydrothymine + H2O <=> (R)-3-Ureidoisobutyrate (R03055, EC 3.5.2.2). Catalysed by dihydropyrimidinase: CRMP.
(6) (R)-3-Ureidoisobutyrate => (R)-3-Amino-2-methylpropanoate. (R)-3-Ureidoisobutyrate + H2O <=> (R)-3-Amino-2-methylpropanoate + CO2 + Ammonia (R04666, EC 3.5.1.6). Catalysed by beta-ureidopropionase: pyd3.

Pyrimidine ribonucleotide biosynthesis, UMP => UDP/UTP,CDP/CTP (module M00052, complete in this genome):
(1) UMP <=> UDP. ATP + UMP <=> ADP + UDP (R00158, EC 2.7.4.14). Catalysed by UMP-CMP kinase: Dak1 (124954418).
(2) UDP <=> UTP. ATP + UDP <=> ADP + UTP (R00156, EC 2.7.4.6). Catalysed by nucleoside-diphosphate kinase: awd (124951797), nmdyn-D6 (124952617).
(3) UTP => CTP. ATP + UTP + Ammonia <=> ADP + Orthophosphate + CTP (R00571, EC 6.3.4.2). Catalysed by CTP synthase: Ctps (124947234). Alternatively: ATP + UTP + L-Glutamine + H2O <=> ADP + Orthophosphate + CTP + L-Glutamate (R00573, EC 6.3.4.2). Catalysed by CTP synthase: Ctps.
(4) CTP <=> CDP. ATP + CDP <=> ADP + CTP (R00570, EC 2.7.4.6). Catalysed by nucleoside-diphosphate kinase: awd, nmdyn-D6.

Deoxyribonucleotide biosynthesis, ADP/GDP/CDP/UDP => dATP/dGTP/dCTP/dUTP (module M00053, complete in this genome):
(1) ADP => dADP. dADP + Thioredoxin disulfide + H2O <=> Thioredoxin + ADP (R02017, EC 1.17.4.1). Catalysed by ribonucleoside-diphosphate reductase subunit M1: RnrL (124953016), 124954013; ribonucleoside-diphosphate reductase subunit M2: RnrS (124953393).
(2) dADP => dATP. ATP + dADP <=> ADP + dATP (R01137, EC 2.7.4.6). Catalysed by nucleoside-diphosphate kinase: awd, nmdyn-D6.
(3) New starting compound: GDP => dGDP. dGDP + Thioredoxin disulfide + H2O <=> GDP + Thioredoxin (R02019, EC 1.17.4.1). Catalysed by ribonucleoside-diphosphate reductase subunit M1: RnrL, 124954013; ribonucleoside-diphosphate reductase subunit M2: RnrS.
(4) dGDP => dGTP. ATP + dGDP <=> ADP + dGTP (R01857, EC 2.7.4.6). Catalysed by nucleoside-diphosphate kinase: awd, nmdyn-D6.
(5) New starting compound: CDP => dCDP. dCDP + Thioredoxin disulfide + H2O <=> Thioredoxin + CDP (R02024, EC 1.17.4.1). Catalysed by ribonucleoside-diphosphate reductase subunit M1: RnrL, 124954013; ribonucleoside-diphosphate reductase subunit M2: RnrS.
(6) dCDP <=> dCTP. ATP + dCDP <=> ADP + dCTP (R02326, EC 2.7.4.6). Catalysed by nucleoside-diphosphate kinase: awd, nmdyn-D6.
(7) New starting compound: UDP => dUDP. dUDP + Thioredoxin disulfide + H2O <=> Thioredoxin + UDP (R02018, EC 1.17.4.1). Catalysed by ribonucleoside-diphosphate reductase subunit M1: RnrL, 124954013; ribonucleoside-diphosphate reductase subunit M2: RnrS.
(8) dUDP <=> dUTP. ATP + dUDP <=> ADP + dUTP (R02331, EC 2.7.4.6). Catalysed by nucleoside-diphosphate kinase: awd, nmdyn-D6.

De novo pyrimidine biosynthesis, glutamine (+ PRPP) => UMP (module M00051, partly present):
(1) L-Glutamine => Carbamoyl phosphate. 2 ATP + L-Glutamine + HCO3- + H2O <=> 2 ADP + Orthophosphate + L-Glutamate + Carbamoyl phosphate (R00575, EC 6.3.5.5). Catalysed by carbamoyl-phosphate synthase / aspartate carbamoyltransferase / dihydroorotase: rudimentary (124956483).
(2) Carbamoyl phosphate => N-Carbamoyl-L-aspartate. Carbamoyl phosphate + L-Aspartate <=> Orthophosphate + N-Carbamoyl-L-aspartate (R01397, EC 2.1.3.2). Catalysed by carbamoyl-phosphate synthase / aspartate carbamoyltransferase / dihydroorotase: rudimentary.
(3) N-Carbamoyl-L-aspartate <=> (S)-Dihydroorotate. (S)-Dihydroorotate + H2O <=> N-Carbamoyl-L-aspartate (R01993, EC 3.5.2.3). Catalysed by carbamoyl-phosphate synthase / aspartate carbamoyltransferase / dihydroorotase: rudimentary.
(4) (S)-Dihydroorotate <=> Orotate. (S)-Dihydroorotate + Quinone <=> Orotate + Hydroquinone (R01868, EC 1.3.5.2). Catalysed by dihydroorotate dehydrogenase: Dhod (124950153).
(5) Orotate + 5-Phospho-alpha-D-ribose 1-diphosphate <=> Orotidine 5'-phosphate. Orotidine 5'-phosphate + Diphosphate <=> Orotate + 5-Phospho-alpha-D-ribose 1-diphosphate (R01870, EC 2.4.2.10). Catalysed by uridine monophosphate synthetase: r-l (124951590).
(6) Orotidine 5'-phosphate => UMP. Orotidine 5'-phosphate <=> UMP + CO2 (R00965, EC 4.1.1.23). Catalysed by uridine monophosphate synthetase: r-l.

Pyrimidine deoxyribonucleotide biosynthesis, UDP => dTTP (module M00938, partly present):
(1) UDP => dUDP. Reaction R02018 (RnrL, 124954013, RnrS), as in step 7 of module M00053.
(2) dUDP <=> dUTP. Reaction R02331 (awd, nmdyn-D6), as in step 8 of module M00053.
(3) dUTP => dUMP. Reaction R02100. No gene is listed for this step.
(4) dUMP => dTMP. dUMP + 5,10-Methylenetetrahydrofolate <=> Dihydrofolate + dTMP (R02101, EC 2.1.1.45). Catalysed by thymidylate synthase: Ts (124957253).
(5) dTMP => dTDP. ATP + dTMP <=> ADP + dTDP (R02094, EC 2.7.4.9). Catalysed by dTMP kinase: 124949674.
(6) dTDP <=> dTTP. ATP + dTDP <=> ADP + dTTP (R02093, EC 2.7.4.6). Catalysed by nucleoside-diphosphate kinase: awd, nmdyn-D6.

Further reactions:
  UMP => Uridine. UMP + H2O <=> Uridine + Orthophosphate (R00963, EC 3.1.3.5). Catalysed by 5'-nucleotidase: Nt5b (124947459); 5'-nucleotidase: 124949031.
  Uridine => UMP. ATP + Uridine <=> ADP + UMP (R00964, EC 2.7.1.48). Catalysed by uridine kinase: l(2)k01209 (124953647), Uck (124955994).
  Uracil <=> Pseudouridine 5'-phosphate. Uracil + D-Ribose 5-phosphate <=> Pseudouridine 5'-phosphate + H2O (R01055, EC 4.2.1.70). Catalysed by pseudouridylate synthase / pseudouridine kinase: 124952526.
  Uridine => UMP. UTP + Uridine <=> UDP + UMP (R00967). Catalysed by uridine kinase: l(2)k01209, Uck.
  Uridine => UMP. GTP + Uridine <=> GDP + UMP (R00968, EC 2.7.1.48). Catalysed by uridine kinase: l(2)k01209, Uck.
  Uridine => UMP. ITP + Uridine <=> IDP + UMP (R00970). Catalysed by uridine kinase: l(2)k01209, Uck.
  Uridine <=> Uracil. Uridine + Orthophosphate <=> Uracil + alpha-D-Ribose 1-phosphate (R01876, EC 2.4.2.3). Catalysed by uridine phosphorylase: 124953798.
  Uridine => UMP. dGTP + Uridine <=> dGDP + UMP (R01880). Catalysed by uridine kinase: l(2)k01209, Uck.
  Uridine => UMP. dTTP + Uridine <=> dTDP + UMP (R02097). Catalysed by uridine kinase: l(2)k01209, Uck.
  Uridine => UMP. dCTP + Uridine <=> dCDP + UMP (R02327). Catalysed by uridine kinase: l(2)k01209, Uck.
  Uridine => UMP. dUTP + Uridine <=> dUDP + UMP (R02332). Catalysed by uridine kinase: l(2)k01209, Uck.
  UDP => UMP. UDP + H2O <=> UMP + Orthophosphate (R00155, EC 3.6.1.6). Catalysed by ectonucleoside triphosphate diphosphohydrolase 5/6: 124951451; soluble calcium-activated nucleotidase 1: 124946816.
  dUMP => dUDP. ATP + dUMP <=> ADP + dUDP (R02098, EC 2.7.4.9). Catalysed by dTMP kinase: 124949674.
  dUMP => Deoxyuridine. dUMP + H2O <=> Deoxyuridine + Orthophosphate (R02102, EC 3.1.3.5, 3.1.3.89). Catalysed by 5'-nucleotidase: Nt5b; 5'-deoxynucleotidase: 124946699; 5'-nucleotidase: 124949031.
  Deoxyuridine => dUMP. ATP + Deoxyuridine <=> ADP + dUMP (R02099, EC 2.7.1.145). Catalysed by deoxynucleoside kinase: 124950789, dnk (124950790).
  Deoxyuridine <=> Uracil. Deoxyuridine + Orthophosphate <=> Uracil + 2-Deoxy-D-ribose 1-phosphate (R02484, EC 2.4.2.3). Catalysed by uridine phosphorylase: 124953798.
  dTMP => Thymidine. dTMP + H2O <=> Thymidine + Orthophosphate (R01569, EC 3.1.3.5, 3.1.3.89). Catalysed by 5'-nucleotidase: Nt5b; 5'-deoxynucleotidase: 124946699; 5'-nucleotidase: 124949031.
  Thymidine => dTMP. ATP + Thymidine <=> ADP + dTMP (R01567, EC 2.7.1.145). Catalysed by deoxynucleoside kinase: 124950789, dnk.
  Cytidine => CMP. ATP + Cytidine <=> ADP + CMP (R00513, EC 2.7.1.48). Catalysed by uridine kinase: l(2)k01209, Uck.
  CMP => Cytidine. CMP + H2O <=> Cytidine + Orthophosphate (R00511, EC 3.1.3.5, 3.1.3.91). Catalysed by 5'-nucleotidase: Nt5b; 5'-nucleotidase: 124949031; 7-methylguanosine nucleotidase: cN-IIIB (124957834).
  Cytidine => CMP. UTP + Cytidine <=> UDP + CMP (R00516). Catalysed by uridine kinase: l(2)k01209, Uck.
  CMP <=> CDP. ATP + CMP <=> ADP + CDP (R00512, EC 2.7.4.14). Catalysed by UMP-CMP kinase: Dak1.
  dCMP => dUMP. dCMP + H2O <=> dUMP + Ammonia (R01663, EC 3.5.4.12). Catalysed by dCMP deaminase: 124947311.
  dCMP => Deoxycytidine. dCMP + H2O <=> Deoxycytidine + Orthophosphate (R01664, EC 3.1.3.5, 3.1.3.89). Catalysed by 5'-nucleotidase: Nt5b; 5'-deoxynucleotidase: 124946699; 5'-nucleotidase: 124949031.
  Deoxycytidine => dCMP. ATP + Deoxycytidine <=> ADP + dCMP (R01666, EC 2.7.1.145). Catalysed by deoxynucleoside kinase: 124950789, dnk.
  dCMP <=> dCDP. ATP + dCMP <=> ADP + dCDP (R01665, EC 2.7.4.14). Catalysed by UMP-CMP kinase: Dak1.
  2'-Deoxy-5-hydroxymethylcytidine-5'-diphosphate => 2'-Deoxy-5-hydroxymethylcytidine-5'-triphosphate. 2'-Deoxy-5-hydroxymethylcytidine-5'-diphosphate + ATP <=> 2'-Deoxy-5-hydroxymethylcytidine-5'-triphosphate + ADP (R00139, EC 2.7.4.6). Catalysed by nucleoside-diphosphate kinase: awd, nmdyn-D6.
  Deoxycytidine => Deoxyuridine. Deoxycytidine + H2O <=> Deoxyuridine + Ammonia (R02485, EC 3.5.4.5). Catalysed by cytidine deaminase: 124952701.
  Cytidine => CMP. GTP + Cytidine <=> GDP + CMP (R00517, EC 2.7.1.48). Catalysed by uridine kinase: l(2)k01209, Uck.
  Cytidine => CMP. dATP + Cytidine <=> dADP + CMP (R01548). Catalysed by uridine kinase: l(2)k01209, Uck.
  Cytidine => Uridine. Cytidine + H2O <=> Uridine + Ammonia (R01878, EC 3.5.4.5). Catalysed by cytidine deaminase: 124952701.
  Cytidine => CMP. dGTP + Cytidine <=> dGDP + CMP (R02091). Catalysed by uridine kinase: l(2)k01209, Uck.
  Cytidine => CMP. dCTP + Cytidine <=> dCDP + CMP (R02371). Catalysed by uridine kinase: l(2)k01209, Uck.
  Cytidine => CMP. dUTP + Cytidine <=> dUDP + CMP (R02372). Catalysed by uridine kinase: l(2)k01209, Uck.
  P1,P4-Bis(5'-uridyl) tetraphosphate => UTP. P1,P4-Bis(5'-uridyl) tetraphosphate + H2O <=> UTP + UMP (R00969, EC 3.6.1.17). Catalysed by bis(5'-nucleosidyl)-tetraphosphatase: Apf (124949043).
  Pseudouridine => Pseudouridine 5'-phosphate. ATP + Pseudouridine <=> ADP + Pseudouridine 5'-phosphate (R03315, EC 2.7.1.83). Catalysed by pseudouridylate synthase / pseudouridine kinase: 124952526.

Modules complete in this genome:
  Pyrimidine degradation, uracil => beta-alanine, thymine => 3-aminoisobutanoate (M00046)
  Pyrimidine ribonucleotide biosynthesis, UMP => UDP/UTP,CDP/CTP (M00052)
  Deoxyribonucleotide biosynthesis, ADP/GDP/CDP/UDP => dATP/dGTP/dCTP/dUTP (M00053)
